Photosynthesis > photophosphorylation > ATP synthase complex > membrane CF0 subcomplex > subunit b_
Durio zibethinus, MapMan bin assignment (PLAZA 5.0)

Identifier: 1.1.9.1.3
Parent bin: Photosynthesis > photophosphorylation > ATP synthase complex > membrane CF0 subcomplex

Genes assigned to this bin (2):
- Duzib150G1121
- Duzib168G1945
